Mlip
Organism: Rattus norvegicus (translated from human by orthology)
Evidence: text mining, prediction, high-throughput screens or automatic expansion of pathway diagrams; not curated as such by hand
Identifier: A0A096MK47
Protein name: Muscular LMNA-interacting protein

Text-mined or predicted regulation:
1. Tp53 (Cellular tumor antigen p53) induces transcription of Mlip [ExTRI, PAZAR, DoRothEA confidence D; PMID 16601686, 17509529]
2. Mef2c induces transcription of Mlip [ExTRI; PMID 22343712]
3. Sp1 (Transcription factor Sp1) induces transcription of Mlip [ExTRI; PMID 12088866]
4. Tfap2a induces transcription of Mlip [ExTRI; PMID 21084835]
5. Transcription factors without a cited paper, each regulates transcription of Mlip: A0A8I5ZMQ8, Foxa1, Gata2, Gata3, Hnf4a, Prdm14 [PAZAR, DoRothEA confidence D]; Onecut1 [JASPAR, ReMap, DoRothEA confidence C]; Pdx1 [ReMap, DoRothEA confidence D]